One subsystem of EMBL GEMs Clostridium neonatale LCDC no 99 A 005, a genome-scale metabolic model of Clostridium neonatale LCDC no 99 A 005: 3 reactions and 5 genes.
The model file names no subsystems; reactions are grouped by the subsystem or pathway that their identifiers have in BiGG, VMH, KEGG or MetaCyc, so a group may be only a fragment of its pathway.

- 2 Undecaprenyl-diphospho-N-acetylmuramoyl-(N-acetylglucosamine)-L-ala-D-glu-meso-2,6-diaminopimeloyl-D-ala-D-ala [cytosol] => 2 H+ [cytosol] + 2 Undecaprenyl diphosphate [cytosol] + Two linked disacharide pentapeptide murein units (uncrosslinked, middle of chain) [periplasm]. Murein polymerizing transglycosylase, encoded by CNEONATNEC86_RS09095 [WP_058294920_1].
- Two linked disacharide pentapeptide murein units (uncrosslinked, middle of chain) => D-Alanine + Two disacharide linked murein units, pentapeptide crosslinked tetrapeptide (A2pm->D-ala) (middle of chain) in the periplasm. Murein crosslinking transpeptidase 1A:(A2pm->D-ala) (periplasm), encoded by WP_058294995.1 or WP_058295399.1.
- H2O + Two disacharide linked murein units, pentapeptide crosslinked tetrapeptide (A2pm->D-ala) (middle of chain) => D-Alanine + Two disacharide linked murein units, tetrapeptide corsslinked tetrapeptide (A2pm->D-ala) (middle of chain) in the periplasm. Murein D,D-carboxypeptidase (murein5px4p) (periplasm) (EC 3.4.16.4), encoded by WP_058294977.1 or WP_058296173.1.

Genes: WP_058294995.1, WP_058295399.1, WP_058294977.1, WP_058296173.1, CNEONATNEC86_RS09095

Subsystem: Murein Biosynthesis